Path2Models BMID000000140474: Carbon fixation pathways in prokaryotes
Organism: Caldicellulosiruptor hydrothermalis (strain DSM 18901 / VKM B-2411 / 108)
18 reactions and 41 genes.
The model assigns no subsystems; reactions are grouped by the KEGG pathway of their KEGG reaction, so a group may be only a fragment of its pathway. Arrows are two-way because the pipeline did not curate directions.

1. (S)-malate hydro-lyase (fumarate-forming) (MNXR2338_i), EC 4.2.1.2
   H2O + fumarate(2-) <-> (S)-malate  (intracellular)
   Genes: Calhy_2159 or Calhy_2602 or MetaCyc_GHA8_2664_MONOMER

2. (S)-malate:NAD+ oxidoreductase (MNXR3464_i), EC 1.1.1.299, 1.1.1.37, 1.1.1.38
   H(+) + NADH(2-) + oxaloacetate <-> NAD(+) + (S)-malate  (intracellular)
   Genes: MetaCyc_GHA8_890_MONOMER

3. 5-methyltetrahydrofolate:NAD+ oxidoreductase (MNXR3644_i), EC 1.5.1.20
   H(+) + NADH(2-) + (6R)-5,10-methylenetetrahydrofolate <-> 5-methyltetrahydrofolate(2-) + NAD(+)  (intracellular)
   Genes: MetaCyc_GHA8_2359_MONOMER

4. isocitrate hydro-lyase (cis-aconitate-forming) (MNXR30609_i), EC 4.2.1.3
   H2O + cis-aconitate(3-) <-> isocitrate(3-)  (intracellular)
   Genes: Calhy_2131

5. Isocitrate:NADP+ oxidoreductase (decarboxylating) (MNXR31729_i), EC 1.1.1.42
   CO(2) + 2-oxoglutarate + NADPH <-> NADP(+) + isocitrate(3-)  (intracellular)
   Genes: Calhy_2130

6. 5,10-methylenetetrahydrofolate:NADP+ oxidoreductase (MNXR3642_i), EC 1.5.1.5
   (6R)-5,10-methylenetetrahydrofolate + NADP(+) <-> (6R)-5,10-methenyltetrahydrofolate + NADPH  (intracellular)
   Genes: Calhy_1748 or MetaCyc_GHA8_1794_MONOMER

7. 5,10-Methenyltetrahydrofolate 5-hydrolase (decyclizing) (MNXR3641_i), EC 3.5.4.9, 6.3.4.3
   H2O + (6R)-5,10-methenyltetrahydrofolate <-> H(+) + 10-formyltetrahydrofolate(2-)  (intracellular)
   Genes: Calhy_1748 or MetaCyc_GHA8_1794_MONOMER

8. Formate:tetrahydrofolate ligase (ADP-forming) (MNXR2319_i), EC 3.5.4.9, 6.3.4.3
   ATP + formate + (6S)-5,6,7,8-tetrahydrofolate <-> 10-formyltetrahydrofolate(2-) + ADP + phosphate  (intracellular)
   Genes: Calhy_0555 or Calhy_1290 or Calhy_1291 or MetaCyc_GHA8_568_MONOMER

9. citrate hydro-lyase (cis-aconitate-forming) (MNXR443_i), EC 4.2.1.3, 4.2.1.4
   H2O + cis-aconitate(3-) <-> citrate  (intracellular)
   Genes: Calhy_2131 or MetaCyc_GHA8_2186_MONOMER

10. acetyl-CoA:phosphate acetyltransferase (MNXR4502_i), EC 2.3.1.8
   CoA + acetyl phosphate(2-) <-> acetyl-CoA(4-) + phosphate  (intracellular)
   Genes: Calhy_1242 or MetaCyc_GHA8_1285_MONOMER

11. pyruvate:ferredoxin 2-oxidoreductase (CoA-acetylating) (MNXR56605_i), EC 1.2.7.-, 1.2.7.1
   H(+) + CO(2) + reduced ferredoxin + acetyl-CoA(4-) <-> CoA + oxidized ferredoxin + pyruvate  (intracellular)
   Genes: Calhy_1041 or Calhy_1042 or Calhy_1813 or Calhy_1814 or Calhy_1815 or Calhy_1816 or Calhy_1966 or Calhy_1967 or MetaCyc_GHA8_1067_MONOMER or MetaCyc_GHA8_1861_MONOMER or MetaCyc_GHA8_1862_MONOMER

12. 2-oxoglutarate:ferredoxin oxidoreductase (decarboxylating) (MNXR3972_i), EC 1.2.7.3
   2 H(+) + CO(2) + 2 reduced ferredoxin + succinyl-CoA(5-) <-> CoA + 2 oxidized ferredoxin + 2-oxoglutarate  (intracellular)
   Genes: Calhy_1638 or Calhy_1639 or Calhy_1640 or Calhy_1641 or Calhy_1966

13. carbon-monoxide,water:ferredoxin oxidoreductase (MNXR8397_i), EC 1.2.7.4
   CO(2) + reduced ferredoxin <-> oxidized ferredoxin + H2O + carbon monoxide(1+)  (intracellular)
   Genes: Calhy_0239 or Calhy_0240

14. ATP:pyruvate,phosphate phosphotransferase (MNXR4389_i), EC 2.7.9.1
   pyruvate + ATP + phosphate <-> H(+) + diphosphate(3-) + AMP + phosphoenolpyruvate  (intracellular)
   Genes: Calhy_1327 or MetaCyc_GHA8_1371_MONOMER

15. phosphate:oxaloacetate carboxy-lyase (adding phosphate;phosphoenolpyruvate-forming) (MNXR4381_i), EC 4.1.1.31
   H(+) + oxaloacetate + phosphate <-> CO(2) + H2O + phosphoenolpyruvate  (intracellular)
   Genes: Calhy_2257

16. ATP:pyruvate,water phosphotransferase (MNXR4414_i), EC 2.7.9.2
   H2O + pyruvate + ATP <-> 2 H(+) + AMP + phosphoenolpyruvate + phosphate  (intracellular)
   Genes: Calhy_1460

17. Pyruvate:carbon-dioxide ligase (ADP-forming) (MNXR4112_i), EC 6.4.1.1
   pyruvate + ATP + bicarbonate <-> H(+) + oxaloacetate + ADP + phosphate  (intracellular)
   Genes: Calhy_0453 or Calhy_1407

18. ATP:acetate phosphotransferase (MNXR390_i), EC 2.7.2.1, 2.7.2.15
   acetyl phosphate(2-) + ADP <-> acetate + ATP  (intracellular)
   Genes: Calhy_1243 or MetaCyc_GHA8_1286_MONOMER

Genes: Calhy_1041, Calhy_1042, Calhy_1813, Calhy_1814, Calhy_1815, Calhy_1816, Calhy_1966, Calhy_1967, MetaCyc_GHA8_1067_MONOMER, MetaCyc_GHA8_1861_MONOMER, MetaCyc_GHA8_1862_MONOMER, Calhy_1638, Calhy_1639, Calhy_1640, Calhy_1641, Calhy_2159, Calhy_2602, MetaCyc_GHA8_2664_MONOMER, Calhy_2131, MetaCyc_GHA8_2186_MONOMER, Calhy_1242, MetaCyc_GHA8_1285_MONOMER, Calhy_1243, MetaCyc_GHA8_1286_MONOMER, Calhy_1327, MetaCyc_GHA8_1371_MONOMER, Calhy_1748, MetaCyc_GHA8_1794_MONOMER, Calhy_0555, Calhy_1290, Calhy_1291, MetaCyc_GHA8_568_MONOMER, Calhy_0239, Calhy_0240, Calhy_2257, Calhy_0453, Calhy_1407, Calhy_1460, Calhy_2130, MetaCyc_GHA8_2359_MONOMER, MetaCyc_GHA8_890_MONOMER